Cholesterol metabolism in Streptococcus pasteurianus ATCC 43144
Subsystem of AGORA2 Streptococcus pasteurianus ATCC 43144, a genome-scale metabolic model of Streptococcus pasteurianus ATCC 43144, version 2.01. It holds 3 reactions and 2 genes.

- Dimethylallyl diphosphate + Isopentenyl diphosphate => Geranyl diphosphate + Diphosphate in the cytosol. Dimethylallyltranstransferase (EC 2.5.1.1), encoded by unknown gene and SGPB_RS02785 and unknown genes. Rhea 22411; KEGG R01658; MetaNetX MNXR97512.
- Geranyl diphosphate + Isopentenyl diphosphate => Farnesyl diphosphate + Diphosphate in the cytosol. Geranyltranstransferase (EC 2.5.1.10), encoded by unknown genes and SGPB_RS02785 and unknown gene. Rhea 19364; KEGG R02003; MetaNetX MNXR99634.
- Farnesyl diphosphate + Isopentenyl diphosphate => Diphosphate + trans,trans,cis-Geranylgeranyl diphosphate in the cytosol. Farnesyltranstransferase (Trans, Trans, Cis-Geranylgeranyl Diphosphate-Generating) (EC 2.5.1.-), encoded by SGPB_RS01135. MetaNetX MNXR99666.

Genes: SGPB_RS02785, SGPB_RS01135